Organism: Amycolatopsis keratiniphila. Proteins placed by automatic annotation (unreviewed entries).

Member: assimilatory sulfite reductase (ferredoxin) (EC 1.8.7.1). Genes: nirB (AORI_1113, R4SY37)
  hydrogen sulfide + 6 oxidized [2Fe-2S]-[ferredoxin] + 3 H2O = sulfite + 6 reduced [2Fe-2S]-[ferredoxin] + 7 H(+) [RHEA:23132]

Pathway: nitrate reduction (assimilation) (nitrogen metabolism) in Amycolatopsis keratiniphila.
